EMBL GEMs Acidovorax temperans KY4: Valine, leucine and isoleucine degradation
Organism: Acidovorax temperans KY4
5 reactions and 3 genes.
The model file names no subsystems; reactions are grouped by the subsystem or pathway that their identifiers have in BiGG, VMH, KEGG or MetaCyc, so a group may be only a fragment of its pathway.

reaction | equation | compartment | EC | gene rule | PMID
ECOAH12: 3-hydroxyacyl-CoA dehydratase (3-hydroxyisobutyryl-CoA) (mitochondria) | H2O + 2-Methylprop-2-enoyl-CoA => (S)-3-Hydroxyisobutyryl-CoA | cytosol | 4.2.1.17 | - | -
ECOAH9ir: 2 Methylprop 2 enoyl CoA  2 Methylbut 2 enoyl CoA | H2O + Trans-2-Methylbut-2-enoyl-CoA <=> (S)-3-Hydroxy-2-methylbutyryl-CoA | cytosol | 4.2.1.17 | - | -
HACD9: 3 hydroxyacyl CoA dehydrogenase  2 Methylacetoacetyl CoA | Nicotinamide adenine dinucleotide + (S)-3-Hydroxy-2-methylbutyryl-CoA <=> H+ + Nicotinamide adenine dinucleotide - reduced + 2-Methyl-3-acetoacetyl-CoA | cytosol | 1.1.1.35 | WP_044395769.1 | -
MACCOAT: 2-Methylacetyl-CoA thiolase | Coenzyme A + 2-Methyl-3-acetoacetyl-CoA => Acetyl-CoA + Propanoyl-CoA | cytosol | 2.3.1.9 | WP_044395773.1 or WP_044402866.1 | -
OIVD3: 2-oxoisovalerate dehydrogenase (acylating; 3-methyl-2-oxopentanoate) | (S)-3-Methyl-2-oxopentanoate + Coenzyme A + Nicotinamide adenine dinucleotide => CO2 + Nicotinamide adenine dinucleotide - reduced + 2-Methylbutanoyl-CoA | cytosol | 1.2.1.25 | - | -

Genes: WP_044395769.1, WP_044395773.1, WP_044402866.1